Organism: Lotus japonicus
Source: PlantRegMap (part 1 of 2)
Method: promoter scan with the factor's binding motif, no further support

Genes with the motif in their promoter (3796):
Lj0g3v0000139, Lj0g3v0000459, Lj0g3v0001259, Lj0g3v0001269, Lj0g3v0001289, Lj0g3v0001569, Lj0g3v0001759, Lj0g3v0001829, Lj0g3v0002389, Lj0g3v0002409, Lj0g3v0002839, Lj0g3v0002869, Lj0g3v0003339, Lj0g3v0003559, Lj0g3v0003579, Lj0g3v0003599, Lj0g3v0003619, Lj0g3v0004079, Lj0g3v0004149, Lj0g3v0004419, Lj0g3v0004449, Lj0g3v0004459, Lj0g3v0004519, Lj0g3v0004869, Lj0g3v0004949,
Lj0g3v0005029, Lj0g3v0005379, Lj0g3v0005619, Lj0g3v0006089, Lj0g3v0006119, Lj0g3v0006159, Lj0g3v0006169, Lj0g3v0006579, Lj0g3v0006699, Lj0g3v0006869, Lj0g3v0007149, Lj0g3v0007319, Lj0g3v0007369, Lj0g3v0007559, Lj0g3v0008099, Lj0g3v0008139, Lj0g3v0008349, Lj0g3v0008369, Lj0g3v0008459, Lj0g3v0008559, Lj0g3v0009249, Lj0g3v0009419, Lj0g3v0009749, Lj0g3v0009769, Lj0g3v0010009,
Lj0g3v0010019, Lj0g3v0010969, Lj0g3v0010989, Lj0g3v0010999, Lj0g3v0011569, Lj0g3v0012449, Lj0g3v0012739, Lj0g3v0013439, Lj0g3v0013479, Lj0g3v0013499, Lj0g3v0013689, Lj0g3v0014139, Lj0g3v0014289, Lj0g3v0014569, Lj0g3v0014649, Lj0g3v0014979, Lj0g3v0015329, Lj0g3v0015339, Lj0g3v0015909, Lj0g3v0016239, Lj0g3v0016299, Lj0g3v0016329, Lj0g3v0016339, Lj0g3v0016359, Lj0g3v0017229,
Lj0g3v0017269, Lj0g3v0017999, Lj0g3v0018079, Lj0g3v0018159, Lj0g3v0018259, Lj0g3v0018949, Lj0g3v0018959, Lj0g3v0018969, Lj0g3v0019299, Lj0g3v0019419, Lj0g3v0019669, Lj0g3v0019999, Lj0g3v0020039, Lj0g3v0020409, Lj0g3v0020439, Lj0g3v0020509, Lj0g3v0020699, Lj0g3v0020919, Lj0g3v0020959, Lj0g3v0020969, Lj0g3v0020989, Lj0g3v0021019, Lj0g3v0021389, Lj0g3v0021779, Lj0g3v0021969,
Lj0g3v0022069, Lj0g3v0022369, Lj0g3v0022669, Lj0g3v0023039, Lj0g3v0023259, Lj0g3v0023689, Lj0g3v0024079, Lj0g3v0024119, Lj0g3v0024439, Lj0g3v0024489, Lj0g3v0024629, Lj0g3v0026769, Lj0g3v0032039, Lj0g3v0032049, Lj0g3v0032149, Lj0g3v0032349, Lj0g3v0032439, Lj0g3v0032449, Lj0g3v0032559, Lj0g3v0032989, Lj0g3v0033119, Lj0g3v0033369, Lj0g3v0033479, Lj0g3v0033659, Lj0g3v0034189,
Lj0g3v0034449, Lj0g3v0035609, Lj0g3v0035999, Lj0g3v0036169, Lj0g3v0036229, Lj0g3v0036279, Lj0g3v0036409, Lj0g3v0036699, Lj0g3v0036919, Lj0g3v0037069, Lj0g3v0037239, Lj0g3v0037369, Lj0g3v0037509, Lj0g3v0037689, Lj0g3v0038019, Lj0g3v0038139, Lj0g3v0038159, Lj0g3v0038279, Lj0g3v0038959, Lj0g3v0039069, Lj0g3v0039249, Lj0g3v0039699, Lj0g3v0040559, Lj0g3v0040829, Lj0g3v0040899,
Lj0g3v0040949, Lj0g3v0041009, Lj0g3v0041629, Lj0g3v0041919, Lj0g3v0042089, Lj0g3v0042149, Lj0g3v0042429, Lj0g3v0042479, Lj0g3v0042919, Lj0g3v0043499, Lj0g3v0043659, Lj0g3v0043679, Lj0g3v0043689, Lj0g3v0043729, Lj0g3v0044949, Lj0g3v0044959, Lj0g3v0045889, Lj0g3v0046669, Lj0g3v0046729, Lj0g3v0046889, Lj0g3v0047409, Lj0g3v0047419, Lj0g3v0047649, Lj0g3v0047999, Lj0g3v0048319,
Lj0g3v0048389, Lj0g3v0048399, Lj0g3v0048919, Lj0g3v0049379, Lj0g3v0049389, Lj0g3v0049409, Lj0g3v0049959, Lj0g3v0050019, Lj0g3v0050359, Lj0g3v0050489, Lj0g3v0050519, Lj0g3v0054369, Lj0g3v0054419, Lj0g3v0055059, Lj0g3v0055459, Lj0g3v0055539, Lj0g3v0055959, Lj0g3v0056019, Lj0g3v0056099, Lj0g3v0056119, Lj0g3v0056439, Lj0g3v0056839, Lj0g3v0057409, Lj0g3v0057909, Lj0g3v0057989,
Lj0g3v0058249, Lj0g3v0058279, Lj0g3v0058519, Lj0g3v0058559, Lj0g3v0058659, Lj0g3v0058939, Lj0g3v0058949, Lj0g3v0058959, Lj0g3v0059019, Lj0g3v0059509, Lj0g3v0059689, Lj0g3v0059739, Lj0g3v0060139, Lj0g3v0060209, Lj0g3v0060239, Lj0g3v0060299, Lj0g3v0060499, Lj0g3v0060509, Lj0g3v0060519, Lj0g3v0060539, Lj0g3v0060729, Lj0g3v0060759, Lj0g3v0060949, Lj0g3v0060959, Lj0g3v0061189,
Lj0g3v0061399, Lj0g3v0061689, Lj0g3v0062609, Lj0g3v0062679, Lj0g3v0062689, Lj0g3v0062909, Lj0g3v0063059, Lj0g3v0063069, Lj0g3v0063289, Lj0g3v0063379, Lj0g3v0063389, Lj0g3v0063579, Lj0g3v0063589, Lj0g3v0063599, Lj0g3v0063929, Lj0g3v0063999, Lj0g3v0064669, Lj0g3v0064759, Lj0g3v0064809, Lj0g3v0065279, Lj0g3v0065539, Lj0g3v0065579, Lj0g3v0065669, Lj0g3v0065809, Lj0g3v0066099,
Lj0g3v0066129, Lj0g3v0066489, Lj0g3v0066969, Lj0g3v0067379, Lj0g3v0067469, Lj0g3v0067479, Lj0g3v0067759, Lj0g3v0067879, Lj0g3v0067949, Lj0g3v0068139, Lj0g3v0068209, Lj0g3v0068349, Lj0g3v0068459, Lj0g3v0068609, Lj0g3v0068669, Lj0g3v0068819, Lj0g3v0069759, Lj0g3v0070319, Lj0g3v0070519, Lj0g3v0070779, Lj0g3v0071509, Lj0g3v0071619, Lj0g3v0071689, Lj0g3v0071809, Lj0g3v0071869,
Lj0g3v0071949, Lj0g3v0072029, Lj0g3v0072139, Lj0g3v0072649, Lj0g3v0072809, Lj0g3v0072899, Lj0g3v0072989, Lj0g3v0073019, Lj0g3v0073149, Lj0g3v0073379, Lj0g3v0073619, Lj0g3v0073739, Lj0g3v0074219, Lj0g3v0074719, Lj0g3v0074729, Lj0g3v0074809, Lj0g3v0074849, Lj0g3v0075039, Lj0g3v0075469, Lj0g3v0075799, Lj0g3v0075919, Lj0g3v0075949.2, Lj0g3v0075949.3, Lj0g3v0075999, Lj0g3v0076079,
Lj0g3v0076129, Lj0g3v0076259, Lj0g3v0076419, Lj0g3v0076469, Lj0g3v0077199, Lj0g3v0077209, Lj0g3v0077449, Lj0g3v0077539, Lj0g3v0077769, Lj0g3v0078249, Lj0g3v0078539, Lj0g3v0078629, Lj0g3v0078679, Lj0g3v0079069, Lj0g3v0079129, Lj0g3v0079479, Lj0g3v0079489, Lj0g3v0079559, Lj0g3v0079569, Lj0g3v0079819, Lj0g3v0080429, Lj0g3v0080509, Lj0g3v0080629, Lj0g3v0080639, Lj0g3v0081149,
Lj0g3v0081169, Lj0g3v0081219, Lj0g3v0081479, Lj0g3v0081599, Lj0g3v0081719, Lj0g3v0081739, Lj0g3v0081809, Lj0g3v0081829, Lj0g3v0081959, Lj0g3v0082049, Lj0g3v0082119, Lj0g3v0082129, Lj0g3v0082209, Lj0g3v0082559, Lj0g3v0082829, Lj0g3v0082919, Lj0g3v0082949, Lj0g3v0083369, Lj0g3v0083439, Lj0g3v0083449, Lj0g3v0083459, Lj0g3v0083579, Lj0g3v0083729, Lj0g3v0083789, Lj0g3v0083799,
Lj0g3v0084179, Lj0g3v0084209, Lj0g3v0084309, Lj0g3v0084609, Lj0g3v0084949, Lj0g3v0085069, Lj0g3v0085089, Lj0g3v0085609, Lj0g3v0085809, Lj0g3v0086019, Lj0g3v0086259, Lj0g3v0086429, Lj0g3v0086539, Lj0g3v0086599, Lj0g3v0086609, Lj0g3v0086629, Lj0g3v0086829, Lj0g3v0086879, Lj0g3v0086929, Lj0g3v0087879, Lj0g3v0088169, Lj0g3v0088459, Lj0g3v0088469, Lj0g3v0088519, Lj0g3v0088709,
Lj0g3v0088869, Lj0g3v0089459.2, Lj0g3v0089629, Lj0g3v0089999, Lj0g3v0090019, Lj0g3v0090069, Lj0g3v0090629, Lj0g3v0090649, Lj0g3v0090829, Lj0g3v0091129, Lj0g3v0091139, Lj0g3v0091149, Lj0g3v0091559, Lj0g3v0091569, Lj0g3v0091579, Lj0g3v0091599, Lj0g3v0091689, Lj0g3v0092059, Lj0g3v0092069, Lj0g3v0092179, Lj0g3v0092239, Lj0g3v0092259, Lj0g3v0092329, Lj0g3v0092359, Lj0g3v0092469,
Lj0g3v0093059, Lj0g3v0093079, Lj0g3v0093239, Lj0g3v0093249, Lj0g3v0093269, Lj0g3v0093339, Lj0g3v0093729, Lj0g3v0093739, Lj0g3v0094269, Lj0g3v0094279, Lj0g3v0094389, Lj0g3v0094399, Lj0g3v0094409, Lj0g3v0094799, Lj0g3v0095129, Lj0g3v0095669, Lj0g3v0095789, Lj0g3v0095989, Lj0g3v0096289, Lj0g3v0096299, Lj0g3v0096899, Lj0g3v0097779, Lj0g3v0098419, Lj0g3v0098489, Lj0g3v0098499,
Lj0g3v0098949, Lj0g3v0098959, Lj0g3v0099019, Lj0g3v0099039, Lj0g3v0099069, Lj0g3v0099109, Lj0g3v0099399, Lj0g3v0099409, Lj0g3v0099539, Lj0g3v0099949, Lj0g3v0100559, Lj0g3v0100759, Lj0g3v0100829, Lj0g3v0101399, Lj0g3v0101739, Lj0g3v0101759, Lj0g3v0102019, Lj0g3v0102039, Lj0g3v0102439, Lj0g3v0102569, Lj0g3v0102679, Lj0g3v0102689, Lj0g3v0102739, Lj0g3v0102889, Lj0g3v0103439,
Lj0g3v0103489, Lj0g3v0103549, Lj0g3v0104319, Lj0g3v0104669, Lj0g3v0104909, Lj0g3v0105349, Lj0g3v0105529, Lj0g3v0105619, Lj0g3v0105829, Lj0g3v0105969, Lj0g3v0106529, Lj0g3v0106639, Lj0g3v0106709, Lj0g3v0107329, Lj0g3v0107389, Lj0g3v0107519, Lj0g3v0107549, Lj0g3v0108219, Lj0g3v0108489, Lj0g3v0108499, Lj0g3v0108529, Lj0g3v0109149, Lj0g3v0109469, Lj0g3v0109479, Lj0g3v0109629,
Lj0g3v0109749, Lj0g3v0109839, Lj0g3v0110199, Lj0g3v0110369, Lj0g3v0110449, Lj0g3v0110629, Lj0g3v0110699, Lj0g3v0110879, Lj0g3v0111169, Lj0g3v0111229, Lj0g3v0111559, Lj0g3v0111569, Lj0g3v0112099, Lj0g3v0112659, Lj0g3v0113039, Lj0g3v0113059, Lj0g3v0113129, Lj0g3v0113149, Lj0g3v0113589, Lj0g3v0114009, Lj0g3v0114059, Lj0g3v0114079, Lj0g3v0114129, Lj0g3v0114579, Lj0g3v0114869,
Lj0g3v0115379, Lj0g3v0115469, Lj0g3v0115549, Lj0g3v0115739, Lj0g3v0115929, Lj0g3v0115979, Lj0g3v0116489, Lj0g3v0116529, Lj0g3v0116739, Lj0g3v0116839, Lj0g3v0117149, Lj0g3v0117409, Lj0g3v0117559, Lj0g3v0117619, Lj0g3v0118249, Lj0g3v0118479, Lj0g3v0118659, Lj0g3v0118749, Lj0g3v0118809, Lj0g3v0119309, Lj0g3v0119369, Lj0g3v0119509, Lj0g3v0119889, Lj0g3v0120049, Lj0g3v0120099,
Lj0g3v0120389, Lj0g3v0120649, Lj0g3v0120879, Lj0g3v0120989, Lj0g3v0121479, Lj0g3v0121649, Lj0g3v0121679, Lj0g3v0121899, Lj0g3v0121939, Lj0g3v0121969, Lj0g3v0121999, Lj0g3v0122079, Lj0g3v0122089, Lj0g3v0122439, Lj0g3v0122569, Lj0g3v0123259, Lj0g3v0123449, Lj0g3v0123599, Lj0g3v0123649, Lj0g3v0123979, Lj0g3v0125239, Lj0g3v0125259, Lj0g3v0125609, Lj0g3v0125679, Lj0g3v0125729,
Lj0g3v0125979, Lj0g3v0126079, Lj0g3v0126219, Lj0g3v0126229, Lj0g3v0126369, Lj0g3v0126429, Lj0g3v0126479, Lj0g3v0126909, Lj0g3v0126919, Lj0g3v0127139, Lj0g3v0127189, Lj0g3v0127449, Lj0g3v0127679, Lj0g3v0127769, Lj0g3v0127779, Lj0g3v0127889, Lj0g3v0128009, Lj0g3v0128049, Lj0g3v0128059, Lj0g3v0128359, Lj0g3v0129279, Lj0g3v0129349, Lj0g3v0129429, Lj0g3v0129779, Lj0g3v0130009,
Lj0g3v0130769, Lj0g3v0131009, Lj0g3v0131029, Lj0g3v0131079, Lj0g3v0131129, Lj0g3v0131299, Lj0g3v0131479, Lj0g3v0131499, Lj0g3v0131559, Lj0g3v0132499, Lj0g3v0132869, Lj0g3v0132989, Lj0g3v0133579, Lj0g3v0133839, Lj0g3v0133969, Lj0g3v0133979, Lj0g3v0135439, Lj0g3v0135649, Lj0g3v0136099, Lj0g3v0136219, Lj0g3v0136649, Lj0g3v0136739, Lj0g3v0136809, Lj0g3v0136819, Lj0g3v0136859,
Lj0g3v0136929, Lj0g3v0136949, Lj0g3v0137109, Lj0g3v0137129, Lj0g3v0137499, Lj0g3v0137569, Lj0g3v0137729, Lj0g3v0137739, Lj0g3v0138039, Lj0g3v0138219, Lj0g3v0138419, Lj0g3v0139369, Lj0g3v0139379, Lj0g3v0140099, Lj0g3v0140209, Lj0g3v0140299, Lj0g3v0140379, Lj0g3v0140389, Lj0g3v0140749, Lj0g3v0141339, Lj0g3v0141369, Lj0g3v0141789, Lj0g3v0141809, Lj0g3v0141979, Lj0g3v0142509,
Lj0g3v0142629, Lj0g3v0142739, Lj0g3v0142749, Lj0g3v0142779, Lj0g3v0142829, Lj0g3v0142879, Lj0g3v0143179, Lj0g3v0143329, Lj0g3v0143379, Lj0g3v0143499, Lj0g3v0143559, Lj0g3v0143719, Lj0g3v0143789, Lj0g3v0143839, Lj0g3v0143909, Lj0g3v0143979, Lj0g3v0144179, Lj0g3v0144399, Lj0g3v0144459, Lj0g3v0144669, Lj0g3v0145239, Lj0g3v0145289, Lj0g3v0145299, Lj0g3v0145379, Lj0g3v0145829,
Lj0g3v0145859, Lj0g3v0146089, Lj0g3v0146249, Lj0g3v0146389, Lj0g3v0146929, Lj0g3v0147039, Lj0g3v0147129, Lj0g3v0147149, Lj0g3v0147199, Lj0g3v0147209, Lj0g3v0147279, Lj0g3v0147399, Lj0g3v0147539, Lj0g3v0147549, Lj0g3v0147669, Lj0g3v0147699, Lj0g3v0147869, Lj0g3v0148779, Lj0g3v0148929, Lj0g3v0149119, Lj0g3v0149159, Lj0g3v0149939, Lj0g3v0149959, Lj0g3v0150019, Lj0g3v0150349,
Lj0g3v0150359, Lj0g3v0150479, Lj0g3v0151089, Lj0g3v0151319, Lj0g3v0151639, Lj0g3v0151919, Lj0g3v0151929, Lj0g3v0152179, Lj0g3v0152209, Lj0g3v0152359, Lj0g3v0153059, Lj0g3v0153149, Lj0g3v0153479, Lj0g3v0153549, Lj0g3v0153609, Lj0g3v0154079, Lj0g3v0154189, Lj0g3v0154289, Lj0g3v0154619, Lj0g3v0154869, Lj0g3v0155039, Lj0g3v0155219, Lj0g3v0155419, Lj0g3v0156679, Lj0g3v0156689,
Lj0g3v0156859, Lj0g3v0156869, Lj0g3v0157059, Lj0g3v0157609, Lj0g3v0157659, Lj0g3v0158059, Lj0g3v0158219, Lj0g3v0158369, Lj0g3v0158749, Lj0g3v0158759, Lj0g3v0158859, Lj0g3v0159069, Lj0g3v0159419, Lj0g3v0159929, Lj0g3v0160469, Lj0g3v0160609, Lj0g3v0161039, Lj0g3v0161529, Lj0g3v0162909, Lj0g3v0163089, Lj0g3v0163279, Lj0g3v0163409, Lj0g3v0163589, Lj0g3v0163599, Lj0g3v0163759,
Lj0g3v0163929, Lj0g3v0164229, Lj0g3v0164279, Lj0g3v0164289, Lj0g3v0164509, Lj0g3v0164579, Lj0g3v0164659, Lj0g3v0165069, Lj0g3v0165199, Lj0g3v0165309, Lj0g3v0165329, Lj0g3v0165529, Lj0g3v0165599, Lj0g3v0166179, Lj0g3v0166509, Lj0g3v0166909, Lj0g3v0167209, Lj0g3v0167249, Lj0g3v0167269, Lj0g3v0167589, Lj0g3v0168109, Lj0g3v0168289, Lj0g3v0169109, Lj0g3v0169579, Lj0g3v0169719,
Lj0g3v0169739, Lj0g3v0170689, Lj0g3v0170809, Lj0g3v0170879, Lj0g3v0170969, Lj0g3v0171459, Lj0g3v0171469, Lj0g3v0171749, Lj0g3v0171849, Lj0g3v0171889, Lj0g3v0172509, Lj0g3v0173109, Lj0g3v0173319, Lj0g3v0173339, Lj0g3v0173729, Lj0g3v0173909, Lj0g3v0173919, Lj0g3v0174269, Lj0g3v0174459, Lj0g3v0174499, Lj0g3v0174709, Lj0g3v0174759, Lj0g3v0174829, Lj0g3v0174879, Lj0g3v0174889,
Lj0g3v0175269, Lj0g3v0175319, Lj0g3v0176209, Lj0g3v0176219, Lj0g3v0176239, Lj0g3v0176259, Lj0g3v0176609, Lj0g3v0176759, Lj0g3v0176949, Lj0g3v0177449, Lj0g3v0178019, Lj0g3v0178299, Lj0g3v0179039, Lj0g3v0179269, Lj0g3v0179379, Lj0g3v0179459, Lj0g3v0179689, Lj0g3v0179719, Lj0g3v0180039, Lj0g3v0180429, Lj0g3v0180879, Lj0g3v0181289, Lj0g3v0181419, Lj0g3v0182019, Lj0g3v0182379,
Lj0g3v0183759, Lj0g3v0183909, Lj0g3v0184029, Lj0g3v0184569, Lj0g3v0184659, Lj0g3v0184809, Lj0g3v0184929, Lj0g3v0185029, Lj0g3v0185339, Lj0g3v0185349, Lj0g3v0185769, Lj0g3v0185779, Lj0g3v0185799, Lj0g3v0185809, Lj0g3v0185829, Lj0g3v0185859, Lj0g3v0186179, Lj0g3v0186389, Lj0g3v0187149, Lj0g3v0188129, Lj0g3v0188179, Lj0g3v0188239, Lj0g3v0188469, Lj0g3v0188519, Lj0g3v0188559,
Lj0g3v0188649, Lj0g3v0189659, Lj0g3v0189839, Lj0g3v0190089, Lj0g3v0190379, Lj0g3v0190499, Lj0g3v0190509, Lj0g3v0190519, Lj0g3v0190739, Lj0g3v0190839, Lj0g3v0191589, Lj0g3v0191749, Lj0g3v0191849, Lj0g3v0191869, Lj0g3v0192069, Lj0g3v0192389, Lj0g3v0192409, Lj0g3v0192439, Lj0g3v0192519, Lj0g3v0193309, Lj0g3v0193559, Lj0g3v0193669, Lj0g3v0193719, Lj0g3v0194119, Lj0g3v0194129,
Lj0g3v0194549, Lj0g3v0195129, Lj0g3v0195419, Lj0g3v0195729, Lj0g3v0196689, Lj0g3v0196779, Lj0g3v0197469, Lj0g3v0197479, Lj0g3v0197649, Lj0g3v0198439, Lj0g3v0198679, Lj0g3v0198779, Lj0g3v0198899, Lj0g3v0198969, Lj0g3v0199649, Lj0g3v0199989, Lj0g3v0200189, Lj0g3v0200399, Lj0g3v0200439, Lj0g3v0200479, Lj0g3v0201419, Lj0g3v0201999, Lj0g3v0202129, Lj0g3v0202369, Lj0g3v0202529,
Lj0g3v0202869, Lj0g3v0202929, Lj0g3v0203519, Lj0g3v0203969, Lj0g3v0204069, Lj0g3v0204939, Lj0g3v0205149, Lj0g3v0205989, Lj0g3v0206379, Lj0g3v0206859, Lj0g3v0206999, Lj0g3v0207019, Lj0g3v0208389, Lj0g3v0208639, Lj0g3v0208659, Lj0g3v0208739, Lj0g3v0209209, Lj0g3v0209769, Lj0g3v0211129, Lj0g3v0211139, Lj0g3v0211309, Lj0g3v0211469, Lj0g3v0211889, Lj0g3v0212059, Lj0g3v0212079,
Lj0g3v0212469, Lj0g3v0212849, Lj0g3v0212869, Lj0g3v0213189, Lj0g3v0213249, Lj0g3v0213419, Lj0g3v0213629, Lj0g3v0213999, Lj0g3v0214169, Lj0g3v0214649, Lj0g3v0215519, Lj0g3v0215889, Lj0g3v0216319, Lj0g3v0216529, Lj0g3v0216539, Lj0g3v0216999, Lj0g3v0217219, Lj0g3v0217299, Lj0g3v0217569, Lj0g3v0217579, Lj0g3v0217609, Lj0g3v0217829, Lj0g3v0218029, Lj0g3v0218489, Lj0g3v0218609,
Lj0g3v0218719, Lj0g3v0219669, Lj0g3v0219729, Lj0g3v0221309, Lj0g3v0221329, Lj0g3v0221459, Lj0g3v0221889, Lj0g3v0221909, Lj0g3v0222089, Lj0g3v0222099, Lj0g3v0222409, Lj0g3v0222439, Lj0g3v0222539, Lj0g3v0222599, Lj0g3v0222609, Lj0g3v0223239, Lj0g3v0223439, Lj0g3v0223609, Lj0g3v0223849, Lj0g3v0223869, Lj0g3v0224259, Lj0g3v0224389, Lj0g3v0224399, Lj0g3v0224549, Lj0g3v0224679,
Lj0g3v0225779, Lj0g3v0225909, Lj0g3v0226249, Lj0g3v0226279, Lj0g3v0226869, Lj0g3v0226879, Lj0g3v0227059, Lj0g3v0227079, Lj0g3v0227349, Lj0g3v0227689, Lj0g3v0228199, Lj0g3v0228209, Lj0g3v0229059, Lj0g3v0229149, Lj0g3v0229159, Lj0g3v0229169, Lj0g3v0229569, Lj0g3v0229899, Lj0g3v0230749, Lj0g3v0230769, Lj0g3v0231169, Lj0g3v0231239, Lj0g3v0231769, Lj0g3v0231919, Lj0g3v0233379,
Lj0g3v0233699, Lj0g3v0233919, Lj0g3v0234149, Lj0g3v0235759, Lj0g3v0235939, Lj0g3v0236199, Lj0g3v0236609, Lj0g3v0237039, Lj0g3v0237059, Lj0g3v0237109, Lj0g3v0237399, Lj0g3v0237689, Lj0g3v0237779, Lj0g3v0238099, Lj0g3v0238129, Lj0g3v0238559, Lj0g3v0238719, Lj0g3v0238779, Lj0g3v0238859, Lj0g3v0238899, Lj0g3v0239119, Lj0g3v0239459, Lj0g3v0239589, Lj0g3v0239669, Lj0g3v0239919,
Lj0g3v0240289, Lj0g3v0240349, Lj0g3v0240629, Lj0g3v0240889, Lj0g3v0241169, Lj0g3v0241189, Lj0g3v0241219, Lj0g3v0241229, Lj0g3v0241249, Lj0g3v0241269, Lj0g3v0241469, Lj0g3v0241799, Lj0g3v0242069, Lj0g3v0242769, Lj0g3v0242779, Lj0g3v0243129, Lj0g3v0243619, Lj0g3v0243629, Lj0g3v0243789, Lj0g3v0243839, Lj0g3v0244289, Lj0g3v0244449, Lj0g3v0244989, Lj0g3v0244999, Lj0g3v0245029,
Lj0g3v0245109, Lj0g3v0245139, Lj0g3v0245389, Lj0g3v0245549, Lj0g3v0246609, Lj0g3v0247019, Lj0g3v0247149, Lj0g3v0247159, Lj0g3v0247939, Lj0g3v0248179, Lj0g3v0248319, Lj0g3v0248339, Lj0g3v0248489, Lj0g3v0248549, Lj0g3v0248849, Lj0g3v0249019, Lj0g3v0249369, Lj0g3v0249439, Lj0g3v0249539, Lj0g3v0249599, Lj0g3v0249649, Lj0g3v0249889, Lj0g3v0250139, Lj0g3v0250389, Lj0g3v0250729,
Lj0g3v0250959, Lj0g3v0251039, Lj0g3v0251319, Lj0g3v0251589, Lj0g3v0251899, Lj0g3v0252279, Lj0g3v0252389, Lj0g3v0252559, Lj0g3v0252569, Lj0g3v0252639, Lj0g3v0252679, Lj0g3v0252999, Lj0g3v0253319, Lj0g3v0253329, Lj0g3v0253339, Lj0g3v0253499, Lj0g3v0253509, Lj0g3v0254019, Lj0g3v0254089, Lj0g3v0254309, Lj0g3v0254329, Lj0g3v0254399, Lj0g3v0254999, Lj0g3v0255159, Lj0g3v0255339,
Lj0g3v0255399, Lj0g3v0255429, Lj0g3v0255439, Lj0g3v0255499, Lj0g3v0255559, Lj0g3v0255629, Lj0g3v0255999, Lj0g3v0256169, Lj0g3v0256429, Lj0g3v0256569, Lj0g3v0256629, Lj0g3v0256659, Lj0g3v0256679, Lj0g3v0256779, Lj0g3v0256799, Lj0g3v0256859, Lj0g3v0256869, Lj0g3v0256969, Lj0g3v0257119, Lj0g3v0257319, Lj0g3v0257379, Lj0g3v0257659, Lj0g3v0257829, Lj0g3v0258009, Lj0g3v0258019,
Lj0g3v0258539, Lj0g3v0258589, Lj0g3v0258619, Lj0g3v0258789, Lj0g3v0259509, Lj0g3v0259699, Lj0g3v0260029, Lj0g3v0260139, Lj0g3v0260379, Lj0g3v0261059, Lj0g3v0261069, Lj0g3v0261079, Lj0g3v0261649, Lj0g3v0261739, Lj0g3v0261829, Lj0g3v0261879, Lj0g3v0262209, Lj0g3v0262219, Lj0g3v0262299, Lj0g3v0263059, Lj0g3v0263429, Lj0g3v0263469, Lj0g3v0263579, Lj0g3v0263619, Lj0g3v0263649,
Lj0g3v0263809, Lj0g3v0264509, Lj0g3v0265049, Lj0g3v0265519, Lj0g3v0265609, Lj0g3v0265689, Lj0g3v0265729, Lj0g3v0265879, Lj0g3v0265969, Lj0g3v0266019, Lj0g3v0266029, Lj0g3v0266089, Lj0g3v0266259, Lj0g3v0266329, Lj0g3v0266379, Lj0g3v0266589, Lj0g3v0266639, Lj0g3v0266649, Lj0g3v0266709, Lj0g3v0267319, Lj0g3v0267369, Lj0g3v0267409, Lj0g3v0267459, Lj0g3v0267529, Lj0g3v0267739,
Lj0g3v0267829, Lj0g3v0268029, Lj0g3v0268079, Lj0g3v0268169, Lj0g3v0268419, Lj0g3v0268909, Lj0g3v0269199, Lj0g3v0269209, Lj0g3v0269249, Lj0g3v0269799, Lj0g3v0269849, Lj0g3v0269899, Lj0g3v0270169, Lj0g3v0270309, Lj0g3v0270619, Lj0g3v0270709, Lj0g3v0270909, Lj0g3v0270959, Lj0g3v0271589, Lj0g3v0271629, Lj0g3v0272529, Lj0g3v0272539, Lj0g3v0272549, Lj0g3v0272639, Lj0g3v0272969,
Lj0g3v0273499, Lj0g3v0273619, Lj0g3v0273769, Lj0g3v0273989, Lj0g3v0274159, Lj0g3v0274189, Lj0g3v0274549, Lj0g3v0274569, Lj0g3v0275079, Lj0g3v0275349, Lj0g3v0275669, Lj0g3v0275689, Lj0g3v0275709, Lj0g3v0275979, Lj0g3v0276749, Lj0g3v0277129, Lj0g3v0277139, Lj0g3v0277159, Lj0g3v0277619, Lj0g3v0277669, Lj0g3v0278089, Lj0g3v0278099, Lj0g3v0278419, Lj0g3v0278559, Lj0g3v0278569,
Lj0g3v0278709, Lj0g3v0279239, Lj0g3v0279249, Lj0g3v0279379, Lj0g3v0279389, Lj0g3v0279559, Lj0g3v0279629, Lj0g3v0279639, Lj0g3v0279809, Lj0g3v0279919, Lj0g3v0279989, Lj0g3v0280529, Lj0g3v0281489, Lj0g3v0281519, Lj0g3v0281889, Lj0g3v0281999, Lj0g3v0282109, Lj0g3v0282189, Lj0g3v0282409, Lj0g3v0282559, Lj0g3v0282639, Lj0g3v0282949, Lj0g3v0283089, Lj0g3v0283779, Lj0g3v0283789,
Lj0g3v0284179, Lj0g3v0284209, Lj0g3v0284249, Lj0g3v0284289, Lj0g3v0284349, Lj0g3v0285019, Lj0g3v0285149, Lj0g3v0285389, Lj0g3v0285439, Lj0g3v0285549, Lj0g3v0285699, Lj0g3v0286139, Lj0g3v0286779, Lj0g3v0287059, Lj0g3v0287199, Lj0g3v0287269, Lj0g3v0287279, Lj0g3v0288029, Lj0g3v0288089, Lj0g3v0288099, Lj0g3v0288209, Lj0g3v0288329, Lj0g3v0288379, Lj0g3v0288489, Lj0g3v0288559,
Lj0g3v0288799, Lj1g3v0013260, Lj1g3v0037770, Lj1g3v0049860, Lj1g3v0052290, Lj1g3v0052320, Lj1g3v0052440, Lj1g3v0052490, Lj1g3v0052520, Lj1g3v0084780, Lj1g3v0084790, Lj1g3v0112700, Lj1g3v0112750, Lj1g3v0114240, Lj1g3v0116500, Lj1g3v0128840, Lj1g3v0129200, Lj1g3v0129450, Lj1g3v0129880, Lj1g3v0129890, Lj1g3v0131210, Lj1g3v0162380, Lj1g3v0162420, Lj1g3v0162570, Lj1g3v0162590,
Lj1g3v0162610, Lj1g3v0162620, Lj1g3v0182990, Lj1g3v0244470, Lj1g3v0244730, Lj1g3v0246840, Lj1g3v0247910, Lj1g3v0250080, Lj1g3v0261800, Lj1g3v0261810, Lj1g3v0261900, Lj1g3v0263040, Lj1g3v0263050, Lj1g3v0263080, Lj1g3v0264240, Lj1g3v0264250, Lj1g3v0269060, Lj1g3v0281610, Lj1g3v0294700, Lj1g3v0295730, Lj1g3v0295740, Lj1g3v0295770, Lj1g3v0318150, Lj1g3v0318700, Lj1g3v0318720,
Lj1g3v0318840, Lj1g3v0330940, Lj1g3v0364090, Lj1g3v0364110, Lj1g3v0411300, Lj1g3v0411310, Lj1g3v0415050, Lj1g3v0415110, Lj1g3v0415320, Lj1g3v0415430, Lj1g3v0415580, Lj1g3v0415660, Lj1g3v0415820, Lj1g3v0415920, Lj1g3v0416160, Lj1g3v0449050, Lj1g3v0450070, Lj1g3v0450090, Lj1g3v0450150, Lj1g3v0464510, Lj1g3v0464540, Lj1g3v0488930, Lj1g3v0514210, Lj1g3v0514220, Lj1g3v0514350,
Lj1g3v0525420, Lj1g3v0526490, Lj1g3v0526680, Lj1g3v0526710, Lj1g3v0579600, Lj1g3v0579730, Lj1g3v0589810, Lj1g3v0589850, Lj1g3v0593130, Lj1g3v0604980, Lj1g3v0605160, Lj1g3v0606190, Lj1g3v0672370, Lj1g3v0705240, Lj1g3v0705250, Lj1g3v0715620, Lj1g3v0726950, Lj1g3v0764380, Lj1g3v0775800, Lj1g3v0785950, Lj1g3v0806460, Lj1g3v0809690, Lj1g3v0839140, Lj1g3v0841410, Lj1g3v0841470,
Lj1g3v0862940, Lj1g3v0887580, Lj1g3v0898710, Lj1g3v0898730, Lj1g3v0911980, Lj1g3v0911990, Lj1g3v0913140, Lj1g3v0913220, Lj1g3v0913230, Lj1g3v0948590, Lj1g3v0948740, Lj1g3v0948750, Lj1g3v0948760, Lj1g3v0968890, Lj1g3v0984180, Lj1g3v0984240, Lj1g3v0984260, Lj1g3v0984310, Lj1g3v0984420, Lj1g3v0987660, Lj1g3v1039390, Lj1g3v1073600, Lj1g3v1074620, Lj1g3v1076680, Lj1g3v1076690,
Lj1g3v1078880, Lj1g3v1078930, Lj1g3v1078940, Lj1g3v1079500, Lj1g3v1091130, Lj1g3v1091310, Lj1g3v1091520, Lj1g3v1091530, Lj1g3v1112770, Lj1g3v1112790, Lj1g3v1134100, Lj1g3v1134110, Lj1g3v1134160, Lj1g3v1136230, Lj1g3v1147450, Lj1g3v1147580, Lj1g3v1181920, Lj1g3v1183600, Lj1g3v1207800, Lj1g3v1218980, Lj1g3v1218990, Lj1g3v1222330, Lj1g3v1222440, Lj1g3v1222460, Lj1g3v1289070,
Lj1g3v1303730, Lj1g3v1303740, Lj1g3v1318140, Lj1g3v1318150, Lj1g3v1354720, Lj1g3v1355750, Lj1g3v1364500, Lj1g3v1376660, Lj1g3v1382040, Lj1g3v1386400, Lj1g3v1386470, Lj1g3v1386870, Lj1g3v1388150, Lj1g3v1454070, Lj1g3v1476250, Lj1g3v1478300, Lj1g3v1479490, Lj1g3v1481780, Lj1g3v1486370, Lj1g3v1486380, Lj1g3v1497400, Lj1g3v1525880, Lj1g3v1526040, Lj1g3v1526180, Lj1g3v1527470,
Lj1g3v1527600, Lj1g3v1561410, Lj1g3v1582530, Lj1g3v1597990, Lj1g3v1638610, Lj1g3v1648850, Lj1g3v1648880, Lj1g3v1650080, Lj1g3v1650170, Lj1g3v1720030, Lj1g3v1732320, Lj1g3v1733460, Lj1g3v1733530, Lj1g3v1767760, Lj1g3v1779040, Lj1g3v1784230, Lj1g3v1784250, Lj1g3v1784260, Lj1g3v1785930, Lj1g3v1786320, Lj1g3v1786330, Lj1g3v1787520, Lj1g3v1787840, Lj1g3v1788010, Lj1g3v1798740,
Lj1g3v1808880, Lj1g3v1809930, Lj1g3v1820900, Lj1g3v1821070, Lj1g3v1821080, Lj1g3v1899580, Lj1g3v1911700, Lj1g3v1918070, Lj1g3v1929120, Lj1g3v1930280, Lj1g3v1955060, Lj1g3v1955070, Lj1g3v1991480, Lj1g3v1991540, Lj1g3v1991810, Lj1g3v2001820, Lj1g3v2011900, Lj1g3v2023020, Lj1g3v2035110, Lj1g3v2035210, Lj1g3v2035220, Lj1g3v2035280, Lj1g3v2036410, Lj1g3v2036540, Lj1g3v2036620,
Lj1g3v2036700, Lj1g3v2063090, Lj1g3v2064400, Lj1g3v2064410, Lj1g3v2068830, Lj1g3v2093260, Lj1g3v2095720, Lj1g3v2096180, Lj1g3v2124770, Lj1g3v2124870, Lj1g3v2125940, Lj1g3v2141070, Lj1g3v2141080, Lj1g3v2143360, Lj1g3v2162770, Lj1g3v2173030, Lj1g3v2173060, Lj1g3v2183110, Lj1g3v2183130, Lj1g3v2264890, Lj1g3v2265100, Lj1g3v2268420, Lj1g3v2296390, Lj1g3v2298630, Lj1g3v2313020,
Lj1g3v2313040, Lj1g3v2313050, Lj1g3v2315240, Lj1g3v2315260, Lj1g3v2315270, Lj1g3v2315440, Lj1g3v2326730, Lj1g3v2338920, Lj1g3v2372360, Lj1g3v2372450, Lj1g3v2373490, Lj1g3v2373510, Lj1g3v2376930, Lj1g3v2376940, Lj1g3v2378090, Lj1g3v2430820, Lj1g3v2448110, Lj1g3v2472330, Lj1g3v2482450, Lj1g3v2512710, Lj1g3v2533780, Lj1g3v2535020, Lj1g3v2536130, Lj1g3v2536170, Lj1g3v2557420,
Lj1g3v2559450, Lj1g3v2580570, Lj1g3v2580600, Lj1g3v2580610, Lj1g3v2580780, Lj1g3v2580850, Lj1g3v2580990, Lj1g3v2581000, Lj1g3v2581030, Lj1g3v2581040, Lj1g3v2581060, Lj1g3v2581170, Lj1g3v2582190, Lj1g3v2585790, Lj1g3v2585870, Lj1g3v2585890, Lj1g3v2597970, Lj1g3v2611630, Lj1g3v2611640, Lj1g3v2626070, Lj1g3v2626230, Lj1g3v2627480, Lj1g3v2627530, Lj1g3v2627590, Lj1g3v2628740,
Lj1g3v2682510, Lj1g3v2727090, Lj1g3v2796640, Lj1g3v2807750, Lj1g3v2807880, Lj1g3v2807970, Lj1g3v2808100, Lj1g3v2809410, Lj1g3v2809430, Lj1g3v2811640, Lj1g3v2834940, Lj1g3v2838180, Lj1g3v2841320, Lj1g3v2862520, Lj1g3v2862760, Lj1g3v2922870, Lj1g3v2922950, Lj1g3v2924190, Lj1g3v2924220, Lj1g3v2953500, Lj1g3v2953510, Lj1g3v2953530, Lj1g3v2953640, Lj1g3v2975890, Lj1g3v2979230,
Lj1g3v2994560, Lj1g3v3022330, Lj1g3v3023570, Lj1g3v3024040, Lj1g3v3029350, Lj1g3v3063880, Lj1g3v3063970, Lj1g3v3077190, Lj1g3v3077200, Lj1g3v3090460, Lj1g3v3101570, Lj1g3v3101580, Lj1g3v3103810, Lj1g3v3116610, Lj1g3v3126650, Lj1g3v3137820.2, Lj1g3v3150030, Lj1g3v3170120, Lj1g3v3171160, Lj1g3v3182260, Lj1g3v3182480, Lj1g3v3207820, Lj1g3v3217850, Lj1g3v3218000, Lj1g3v3218030,
Lj1g3v3231360, Lj1g3v3244640, Lj1g3v3257720, Lj1g3v3257730, Lj1g3v3289970, Lj1g3v3313160, Lj1g3v3313170, Lj1g3v3314180, Lj1g3v3317300, Lj1g3v3317320, Lj1g3v3328830, Lj1g3v3328870, Lj1g3v3328950, Lj1g3v3329010, Lj1g3v3329070, Lj1g3v3329080, Lj1g3v3329130, Lj1g3v3329360, Lj1g3v3329440, Lj1g3v3329460, Lj1g3v3329770, Lj1g3v3330310, Lj1g3v3330380, Lj1g3v3330500, Lj1g3v3330510,
Lj1g3v3342750, Lj1g3v3343940, Lj1g3v3354460, Lj1g3v3381300, Lj1g3v3384660, Lj1g3v3384670, Lj1g3v3384690, Lj1g3v3390060, Lj1g3v3404270, Lj1g3v3404380, Lj1g3v3404490, Lj1g3v3404500, Lj1g3v3405550, Lj1g3v3406620, Lj1g3v3407690, Lj1g3v3418780, Lj1g3v3438820, Lj1g3v3438830, Lj1g3v3441220, Lj1g3v3444020, Lj1g3v3458750, Lj1g3v3542600, Lj1g3v3556880, Lj1g3v3556940, Lj1g3v3557110,
Lj1g3v3558150, Lj1g3v3580320, Lj1g3v3580340, Lj1g3v3580360, Lj1g3v3580510, Lj1g3v3593850, Lj1g3v3594940, Lj1g3v3597080, Lj1g3v3597180, Lj1g3v3597270, Lj1g3v3608310, Lj1g3v3608320, Lj1g3v3608420, Lj1g3v3631730, Lj1g3v3631760, Lj1g3v3641850, Lj1g3v3643290, Lj1g3v3646400, Lj1g3v3689950, Lj1g3v3690180, Lj1g3v3690310, Lj1g3v3716480, Lj1g3v3716500, Lj1g3v3716740, Lj1g3v3729170,
Lj1g3v3740580, Lj1g3v3767260, Lj1g3v3768340, Lj1g3v3809460, Lj1g3v3830520, Lj1g3v3832550, Lj1g3v3832560, Lj1g3v3833730, Lj1g3v3833760, Lj1g3v3833770, Lj1g3v3833800, Lj1g3v3833840, Lj1g3v3833850, Lj1g3v3833870, Lj1g3v3833880, Lj1g3v3833960, Lj1g3v3833990, Lj1g3v3834000, Lj1g3v3834210, Lj1g3v3835520, Lj1g3v3835700, Lj1g3v3835760, Lj1g3v3835810, Lj1g3v3846890, Lj1g3v3847150,
Lj1g3v3847170, Lj1g3v3847210, Lj1g3v3847230, Lj1g3v3847430, Lj1g3v3847460, Lj1g3v3891900, Lj1g3v3891970, Lj1g3v3892030, Lj1g3v3902490, Lj1g3v3902520, Lj1g3v3902530, Lj1g3v3902670, Lj1g3v3902740, Lj1g3v3902950, Lj1g3v3904320, Lj1g3v3904370, Lj1g3v3904400, Lj1g3v3904430, Lj1g3v3906720, Lj1g3v3917980, Lj1g3v3943520, Lj1g3v3944870, Lj1g3v3948050, Lj1g3v3964600, Lj1g3v3974950,
Lj1g3v3975170, Lj1g3v3975190, Lj1g3v3975780, Lj1g3v3978210, Lj1g3v3979380, Lj1g3v3979390, Lj1g3v4012870, Lj1g3v4014000, Lj1g3v4027090, Lj1g3v4059170, Lj1g3v4081820, Lj1g3v4093240, Lj1g3v4093350, Lj1g3v4106900, Lj1g3v4106950, Lj1g3v4107000, Lj1g3v4107150, Lj1g3v4117210, Lj1g3v4118220, Lj1g3v4118220.3, Lj1g3v4139420, Lj1g3v4139490, Lj1g3v4139510, Lj1g3v4141680, Lj1g3v4141790,
Lj1g3v4202370, Lj1g3v4226580, Lj1g3v4226720, Lj1g3v4251290, Lj1g3v4275540, Lj1g3v4288710, Lj1g3v4288990, Lj1g3v4289000, Lj1g3v4289010, Lj1g3v4289080, Lj1g3v4301150, Lj1g3v4304250, Lj1g3v4304260, Lj1g3v4317510, Lj1g3v4327720, Lj1g3v4327740, Lj1g3v4339000, Lj1g3v4361120, Lj1g3v4404400, Lj1g3v4404430, Lj1g3v4405470, Lj1g3v4405490, Lj1g3v4407580, Lj1g3v4408630, Lj1g3v4435510,
Lj1g3v4435520, Lj1g3v4446580, Lj1g3v4446650, Lj1g3v4446910, Lj1g3v4450530, Lj1g3v4454670, Lj1g3v4467790, Lj1g3v4480250, Lj1g3v4483360, Lj1g3v4483760, Lj1g3v4483890, Lj1g3v4483950, Lj1g3v4483980, Lj1g3v4484150, Lj1g3v4484260, Lj1g3v4495330, Lj1g3v4495360, Lj1g3v4515490, Lj1g3v4515530, Lj1g3v4515660, Lj1g3v4516100, Lj1g3v4528390, Lj1g3v4528400, Lj1g3v4528550, Lj1g3v4528720,
Lj1g3v4538790, Lj1g3v4538850, Lj1g3v4538860, Lj1g3v4549050, Lj1g3v4551290.2, Lj1g3v4551330, Lj1g3v4553410, Lj1g3v4554680, Lj1g3v4565180, Lj1g3v4579080, Lj1g3v4579460, Lj1g3v4579580, Lj1g3v4580650, Lj1g3v4590850.2, Lj1g3v4590860, Lj1g3v4604410, Lj1g3v4646620, Lj1g3v4668040, Lj1g3v4680350, Lj1g3v4690430, Lj1g3v4690450, Lj1g3v4691560, Lj1g3v4692780, Lj1g3v4692980, Lj1g3v4693070,
Lj1g3v4694280, Lj1g3v4694390, Lj1g3v4699740, Lj1g3v4714130, Lj1g3v4715140, Lj1g3v4717410, Lj1g3v4721740, Lj1g3v4727870, Lj1g3v4728910, Lj1g3v4752570, Lj1g3v4752650, Lj1g3v4752660, Lj1g3v4752700, Lj1g3v4752890, Lj1g3v4753020, Lj1g3v4753080, Lj1g3v4753140, Lj1g3v4753250, Lj1g3v4753260, Lj1g3v4753320, Lj1g3v4763510, Lj1g3v4763550, Lj1g3v4763570, Lj1g3v4763790, Lj1g3v4763810,
Lj1g3v4763820, Lj1g3v4764720, Lj1g3v4765000, Lj1g3v4765200, Lj1g3v4779480, Lj1g3v4789570, Lj1g3v4807700, Lj1g3v4808740, Lj1g3v4819920, Lj1g3v4819930, Lj1g3v4830140, Lj1g3v4830160, Lj1g3v4830350, Lj1g3v4830520, Lj1g3v4836280, Lj1g3v4851600, Lj1g3v4863150, Lj1g3v4864210, Lj1g3v4865560, Lj1g3v4865580, Lj1g3v4875690, Lj1g3v4875810, Lj1g3v4895930, Lj1g3v4912210, Lj1g3v4915280,
Lj1g3v4916380, Lj1g3v4918650, Lj1g3v4931540, Lj1g3v4931620, Lj1g3v4931630, Lj1g3v4931640, Lj1g3v4931650, Lj1g3v4931670, Lj1g3v4955380, Lj1g3v4955410, Lj1g3v4955440, Lj1g3v4955450, Lj1g3v4958860, Lj1g3v4969960, Lj1g3v4998400, Lj1g3v4998460, Lj1g3v4998510, Lj1g3v4999580, Lj1g3v5020730, Lj1g3v5020740, Lj1g3v5021250, Lj1g3v5021260, Lj1g3v5034940, Lj1g3v5048280, Lj1g3v5060670

Regulon: Lj3g3v0962150 targets
